Coenzyme metabolism > coenzyme A biosynthesis > pantothenate biosynthesis > ketopantoate hydroxymethyltransferase (PanB)
Glycine max, MapMan bin assignment (MapMan store resource 533)

Identifier: 7.4.1.1
Parent bin: Coenzyme metabolism > coenzyme A biosynthesis > pantothenate biosynthesis

Genes assigned to this bin (3):
- glyma.18g238300
- LOC100820119 (3-methyl-2-oxobutanoate hydroxymethyltransferase 1, mitochondrial)
- LOC100808841 (3-methyl-2-oxobutanoate hydroxymethyltransferase 2, mitochondrial)
